Organism: Rattus norvegicus (translated from human by orthology)
Evidence: text mining, prediction, high-throughput screens or automatic expansion of pathway diagrams; not curated as such by hand

Text-mined or predicted regulation:
1. Nr3c1 induces transcription of [this gene product] [GEREDB; PMID 17174066]
2. Transcription factors without a cited paper, each regulates transcription of [this gene product]: A0A8I5ZMQ8, Egr1, Fos, Foxa1, Gata2, Gata3, Hnf4a, Mitf, Prdm14, Tfap2c [PAZAR, DoRothEA confidence D]; A6IHU9 [ARACNe-GTEx, PAZAR, DoRothEA confidence D]

Target: Art3
Identifier: A0A8I6A9H4